MapMan bin: Amino acid metabolism > biosynthesis > aspartate family > aspartate-derived amino acids > methionine > salvage pathway
Species: Petunia axillaris
Database: MapMan bin assignment (PLAZA 5.0)
Identifier: 4.1.2.2.6.4
Parent bin: Amino acid metabolism > biosynthesis > aspartate family > aspartate-derived amino acids > methionine
Child terms with annotated genes: Amino acid metabolism > biosynthesis > aspartate family > aspartate-derived amino acids > methionine > salvage pathway > methylthioadenosine nucleosidase (MTN) (1); Amino acid metabolism > biosynthesis > aspartate family > aspartate-derived amino acids > methionine > salvage pathway > methylthioribose kinase (MTK) (3); Amino acid metabolism > biosynthesis > aspartate family > aspartate-derived amino acids > methionine > salvage pathway > methylthioribose-1-phosphate isomerase (MTI) (1); Amino acid metabolism > biosynthesis > aspartate family > aspartate-derived amino acids > methionine > salvage pathway > trifunctional methylthioribulose-1-phosphate dehydratase/enolase/phosphatase (DEP) (2); Amino acid metabolism > biosynthesis > aspartate family > aspartate-derived amino acids > methionine > salvage pathway > acireductone dioxygenase (ARD) (4)

Amino acid metabolism > biosynthesis > aspartate family > aspartate-derived amino acids > methionine > salvage pathway > methylthioadenosine nucleosidase (MTN) (1):
Peaxi162Scf00362g01054

Amino acid metabolism > biosynthesis > aspartate family > aspartate-derived amino acids > methionine > salvage pathway > methylthioribose kinase (MTK) (3):
Peaxi162Scf00152g00332, Peaxi162Scf00016g02426, Peaxi162Scf00152g00233

Amino acid metabolism > biosynthesis > aspartate family > aspartate-derived amino acids > methionine > salvage pathway > methylthioribose-1-phosphate isomerase (MTI) (1):
Peaxi162Scf01343g00158

Amino acid metabolism > biosynthesis > aspartate family > aspartate-derived amino acids > methionine > salvage pathway > trifunctional methylthioribulose-1-phosphate dehydratase/enolase/phosphatase (DEP) (2):
Peaxi162Scf00027g00211, Peaxi162Scf00069g01630

Amino acid metabolism > biosynthesis > aspartate family > aspartate-derived amino acids > methionine > salvage pathway > acireductone dioxygenase (ARD) (4):
Peaxi162Scf00316g00065, Peaxi162Scf00316g00074, Peaxi162Scf00316g00076, Peaxi162Scf00316g00526
